# ABC transporters - Subtercola endophyticus
KEGG pathway suba02010
Organism: Subtercola endophyticus (Prokaryotes > Bacteria > Actinomycetota > Subtercola)
The steps and any description are KEGG's general ones. This genome's genes are matched to them by orthology.
Class: Environmental Information Processing > Membrane transport

The ATP-binding cassette (ABC) transporters form one of the largest known protein families, and are widespread in bacteria, archaea, and eukaryotes. They couple ATP hydrolysis to active transport of a wide variety of substrates such as ions, sugars, lipids, sterols, peptides, proteins, and drugs. The structure of a prokaryotic ABC transporter usually consists of three components; typically two integral membrane proteins each having six transmembrane segments, two peripheral proteins that bind and hydrolyze ATP, and a periplasmic (or lipoprotein) substrate-binding protein. Many of the genes for the three components form operons as in fact observed in many bacterial and archaeal genomes. On the other hand, in a typical eukaryotic ABC transporter, the membrane spanning protein and the ATP-binding protein are fused, forming a multi-domain protein with the membrane-spanning domain (MSD) and the nucleotide-binding domain (NBD).

[Interactions and regulation (reference wiring, genes placed by orthology)]
* Orthophosphate is linked to the complex of pstB/LQ955_19960 [pstB] + pstA + pstC + pstS/LQ955_01250 [pstS] (relation type not given).
* Spermidine/Putrescine is linked to the complex of LQ955_04635 [potA] + LQ955_04640 [potB] + LQ955_04645 [potC] + LQ955_04630 [potD] (relation type not given).
* Molybdate is linked to the complex of LQ955_08605 [modB] + modA (relation type not given).
* Maltose/Maltodextrin is linked to ugpC/LQ955_07875 [msmX] (relation type not given).
* Betaine/Choline/L-Proline is linked to the complex of LQ955_08560 [opuA] + LQ955_08550 [opuBD]/LQ955_08555 [opuBD] + LQ955_08545 [opuC] (relation type not given).
* Galactose oligosaccharide/Cyclomaltodextrin/Maltodextrin is linked to ugpC/LQ955_07875 [msmX] (relation type not given).
* L-Valine/L-Leucine/L-Isoleucine is linked to the complex of LQ955_00805 [livF]/LQ955_03140 [livF]/LQ955_15150 [livF] + LQ955_00810 [livG] + LQ955_00815 [livM] + LQ955_00820 [livH] + LQ955_00800 [livK] (relation type not given).
* Melibiose/Raffinose/Isomaltotriose is linked to the complex of ugpC/LQ955_07875 [msmX] + LQ955_11620 [msmG]/LQ955_16450 [msmG]/LQ955_16805 [msmG] + LQ955_11625 [msmF]/LQ955_16445 [msmF]/LQ955_16800 [msmF] + LQ955_11630 [msmE]/LQ955_16455 [msmE]/LQ955_16795 [msmE] (relation type not given).
* Mannitol/D-Sorbitol is linked to ugpC/LQ955_07875 [msmX] (relation type not given).
* Sucrose/Maltose/alpha,alpha-Trehalose is linked to the complex of LQ955_13040 [aglE] + ugpC/LQ955_07875 [msmX] + LQ955_13030 [aglG] + LQ955_13035 [aglF] (relation type not given).
* Oligopeptide is linked to the complex of LQ955_03650 [oppF]/LQ955_16360 [oppF] + LQ955_03645 [oppC] + LQ955_03640 [oppB] + LQ955_03635 [oppA] (relation type not given).
* Cellobiose is linked to the complex of ugpC/LQ955_07875 [msmX] + LQ955_00195 [cebG] + LQ955_00200 [cebF]/LQ955_17295 [cebF] + LQ955_00205 [cebE] (relation type not given).
* alpha-1,5-L-Arabinobiose/alpha-1,5-L-Arabinotriose/alpha-1,5-L-Arabinotetraose is linked to ugpC/LQ955_07875 [msmX] (relation type not given).
* Chitobiose is linked to the complex of LQ955_18675 [dasC] + LQ955_18680 [dasB] + ugpC/LQ955_07875 [msmX] (relation type not given).
* Coelichelin/Fe-enterobactin is linked to the complex of LQ955_10545 [fepD]/LQ955_19035 [fepD] + LQ955_10555 [fepC]/LQ955_19045 [fepC] + LQ955_10550 [fepG]/LQ955_19040 [fepG] (relation type not given).
* D-Glucose/D-Mannose is linked to ugpC/LQ955_07875 [msmX] (relation type not given).
* Adenosine/Inosine/Uridine is linked to the complex of LQ955_12095 [bmpA] + LQ955_12080 [nupC] + LQ955_12090 [nupA] + LQ955_12085 [nupB] (relation type not given).
* D-Xylose is linked to the complex of LQ955_03350 [xylG] + LQ955_03345 [xylH] + LQ955_03355 [xylF] (relation type not given).
* AI-2/D-Ribose/D-Xylose is linked to the complex of LQ955_13135 [rbsA] group (LQ955_13135 [rbsA], LQ955_15110 [rbsA], LQ955_17540 [rbsA], LQ955_17765 [rbsA]) + LQ955_13130 [rbsC]/LQ955_13980 [rbsC]/LQ955_15115 [rbsC] (relation type not given).
* Biotin is linked to the complex of LQ955_13795 [bioM] + LQ955_13790 [bioY] (relation type not given).
* D-Rhamnose is linked to LQ955_14680 [rhaT] (relation type not given).
* Biotin is linked to the complex of LQ955_09460 [ecfT] + LQ955_13790 [bioY] (relation type not given).

[Genes]
* modA (LQ955_08610): molybdate ABC transporter substrate-binding protein [K02020]
* LQ955_08605: ABC transporter permease [K02018]
* LQ955_04630: extracellular solute-binding protein [K11069]
* LQ955_04645: ABC transporter permease [K11070]
* LQ955_04640: ABC transporter permease [K11071]
* LQ955_04635: ABC transporter ATP-binding protein [K11072; EC 7.6.2.11]
* LQ955_08545: ABC transporter substrate-binding protein [K05845]
* LQ955_08550: ABC transporter permease [K05846]
* LQ955_08555: ABC transporter permease [K05846]
* LQ955_08560: ATP-binding cassette domain-containing protein [K05847; EC 7.6.2.9]
* ugpC (LQ955_01645): sn-glycerol-3-phosphate ABC transporter ATP-binding protein UgpC [K10112; EC 7.5.2.-]
* LQ955_07875: ABC transporter ATP-binding protein [K10112; EC 7.5.2.-]
* LQ955_11630: extracellular solute-binding protein [K10117]
* LQ955_16455: extracellular solute-binding protein [K10117]
* LQ955_16795: extracellular solute-binding protein [K10117]
* LQ955_11625: sugar ABC transporter permease [K10118]
* LQ955_16445: sugar ABC transporter permease [K10118]
* LQ955_16800: sugar ABC transporter permease [K10118]
* LQ955_11620: carbohydrate ABC transporter permease [K10119]
* LQ955_16450: carbohydrate ABC transporter permease [K10119]
* LQ955_16805: carbohydrate ABC transporter permease [K10119]
* LQ955_13040: extracellular solute-binding protein [K10232]
* LQ955_13035: sugar ABC transporter permease [K10233]
* LQ955_13030: carbohydrate ABC transporter permease [K10234]
* LQ955_00205: extracellular solute-binding protein [K10240]
* LQ955_00200: sugar ABC transporter permease [K10241]
* LQ955_17295: sugar ABC transporter permease [K10241]
* LQ955_00195: carbohydrate ABC transporter permease [K10242]
* LQ955_18680: sugar ABC transporter permease [K17330]
* LQ955_18675: carbohydrate ABC transporter permease [K17331]
* LQ955_14800: sugar-binding protein [K10546]
* LQ955_14790: sugar ABC transporter permease [K10547]
* LQ955_14795: ATP-binding cassette domain-containing protein [K10548; EC 7.5.2.-]
* LQ955_12095: BMP family ABC transporter substrate-binding protein [K07335]
* LQ955_12085: ABC transporter permease [K23535]
* LQ955_12080: ABC transporter permease [K23536]
* LQ955_12090: ABC transporter ATP-binding protein [K23537]
* LQ955_13130: ABC transporter permease [K10440]
* LQ955_13980: ABC transporter permease [K10440]
* LQ955_15115: ABC transporter permease [K10440]
* LQ955_13135: sugar ABC transporter ATP-binding protein [K10441; EC 7.5.2.7]
* LQ955_15110: sugar ABC transporter ATP-binding protein [K10441; EC 7.5.2.7]
* LQ955_17540: sugar ABC transporter ATP-binding protein [K10441; EC 7.5.2.7]
* LQ955_17765: sugar ABC transporter ATP-binding protein [K10441; EC 7.5.2.7]
* LQ955_03355: sugar ABC transporter substrate-binding protein [K10543]
* LQ955_03345: sugar ABC transporter permease [K10544]
* LQ955_03350: ATP-binding cassette domain-containing protein [K10545; EC 7.5.2.10]
* LQ955_14680: sugar ABC transporter ATP-binding protein [K10562; EC 7.5.2.-]
* LQ955_01250: phosphate ABC transporter substrate-binding protein PstS [K02040]
* pstS (LQ955_19925): phosphate ABC transporter substrate-binding protein PstS [K02040]
* pstC (LQ955_01245): phosphate ABC transporter permease subunit PstC [K02037]
* pstC (LQ955_19915): phosphate ABC transporter permease subunit PstC [K02037]
* pstA (LQ955_01240): phosphate ABC transporter permease PstA [K02038]
* pstA (LQ955_19920): phosphate ABC transporter permease PstA [K02038]
* pstB (LQ955_01235): phosphate ABC transporter ATP-binding protein PstB [K02036; EC 7.3.2.1]
* LQ955_19960: phosphate ABC transporter ATP-binding protein [K02036; EC 7.3.2.1]
* LQ955_00800: ABC transporter substrate-binding protein [K01999]
* LQ955_00820: branched-chain amino acid ABC transporter permease [K01997]
* LQ955_00815: branched-chain amino acid ABC transporter permease [K01998]
* LQ955_00810: ABC transporter ATP-binding protein [K01995]
* LQ955_00805: ABC transporter ATP-binding protein [K01996]
* LQ955_03140: ABC transporter ATP-binding protein [K01996]
* LQ955_15150: ABC transporter ATP-binding protein [K01996]
* LQ955_03635: ABC transporter substrate-binding protein [K15580]
* LQ955_03640: ABC transporter permease [K15581]
* LQ955_03645: ABC transporter permease [K15582]
* LQ955_03650: ABC transporter ATP-binding protein [K10823]
* LQ955_16360: ATP-binding cassette domain-containing protein [K10823]
* LQ955_10545: iron ABC transporter permease [K23186]
* LQ955_19035: iron chelate uptake ABC transporter family permease subunit [K23186]
* LQ955_10550: iron ABC transporter permease [K23187]
* LQ955_19040: iron chelate uptake ABC transporter family permease subunit [K23187]
* LQ955_10555: ABC transporter ATP-binding protein [K23188; EC 7.2.2.17, 7.2.2.-]
* LQ955_19045: ABC transporter ATP-binding protein [K23188; EC 7.2.2.17, 7.2.2.-]
* LQ955_13790: biotin transporter BioY [K03523]
* LQ955_13795: energy-coupling factor ABC transporter ATP-binding protein [K16784; EC 7.6.2.-]
* LQ955_09460: energy-coupling factor transporter transmembrane protein EcfT [K16785]
* ftsX (LQ955_04090): permease-like cell division protein FtsX [K09811]
* ftsE (LQ955_04085): cell division ATP-binding protein FtsE [K09812]
* LQ955_00880: ABC transporter ATP-binding protein/permease [K18887]
* LQ955_00885: ABC transporter ATP-binding protein/permease [K18888]
* cydD (LQ955_08520): thiol reductant ABC exporter subunit CydD [K16014]
